# Pantothenate and CoA biosynthesis - Candidatus Endolissoclinum faulkneri L2
KEGG pathway thal00770
Organism: Candidatus Endolissoclinum faulkneri L2 (Prokaryotes > Bacteria > Alphaproteobacteria > Endolissoclinum)
The steps and any description are KEGG's general ones. This genome's genes are matched to them by orthology.
Class: Metabolism > Metabolism of cofactors and vitamins

## Coenzyme A biosynthesis, pantothenate => CoA (module M00120, complete in this genome)
(1) Pantothenate => D-4'-Phosphopantothenate. ATP + Pantothenate <=> ADP + D-4'-Phosphopantothenate (R03018, EC 2.7.1.33). Catalysed by type III pantothenate kinase: coaX (A1OE_589).
(2) D-4'-Phosphopantothenate => (R)-4'-Phosphopantothenoyl-L-cysteine. CTP + D-4'-Phosphopantothenate + L-Cysteine <=> CMP + Diphosphate + (R)-4'-Phosphopantothenoyl-L-cysteine (R04231, EC 6.3.2.5). Catalysed by phosphopantothenoylcysteine decarboxylase / phosphopantothenate---cysteine ligase: coaBC (A1OE_962).
(3) (R)-4'-Phosphopantothenoyl-L-cysteine => Pantetheine 4'-phosphate. (R)-4'-Phosphopantothenoyl-L-cysteine <=> Pantetheine 4'-phosphate + CO2 (R03269, EC 4.1.1.36). Catalysed by phosphopantothenoylcysteine decarboxylase / phosphopantothenate---cysteine ligase: coaBC.
(4) Pantetheine 4'-phosphate <=> Dephospho-CoA. ATP + Pantetheine 4'-phosphate <=> Diphosphate + Dephospho-CoA (R03035, EC 2.7.7.3). Catalysed by pantetheine-phosphate adenylyltransferase: coaD (A1OE_161).
(5) Dephospho-CoA => CoA. ATP + Dephospho-CoA <=> ADP + CoA (R00130, EC 2.7.1.24). Catalysed by dephospho-CoA kinase: coaE (A1OE_3).

## Further reactions
  3-Aminopropanal => beta-Alanine. 3-Aminopropanal + NAD+ + H2O <=> beta-Alanine + NADH + H+ (R00904, EC 1.2.1.3). Catalysed by aldehyde dehydrogenase (NAD+): aldA (A1OE_1173).
  CoA + Apo-[acyl-carrier protein] => Acyl-carrier protein + Adenosine 3',5'-bisphosphate. CoA + Apo-[acyl-carrier protein] <=> Adenosine 3',5'-bisphosphate + Acyl-carrier protein (R01625, EC 2.7.8.-). Catalysed by 4'-phosphopantetheinyl transferase: A1OE_891.
  Pantetheine => Pantetheine 4'-phosphate. ATP + Pantetheine <=> ADP + Pantetheine 4'-phosphate (R02971, EC 2.7.1.33). Catalysed by type III pantothenate kinase: coaX.
  N-((R)-Pantothenoyl)-L-cysteine => (R)-4'-Phosphopantothenoyl-L-cysteine. ATP + N-((R)-Pantothenoyl)-L-cysteine <=> ADP + (R)-4'-Phosphopantothenoyl-L-cysteine (R04391, EC 2.7.1.33). Catalysed by type III pantothenate kinase: coaX.

## Modules complete in this genome
  Coenzyme A biosynthesis, pantothenate => CoA (M00120)
